Coenzyme metabolism > prenylquinone biosynthesis > plastoquinone biosynthesis
Magnolia biondii, MapMan bin assignment (PLAZA 5.0)

Identifier: 7.8.4
Parent bin: Coenzyme metabolism > prenylquinone biosynthesis
Child terms with annotated genes: Coenzyme metabolism > prenylquinone biosynthesis > plastoquinone biosynthesis > homogentisate solanesyltransferase (HST) (1); Coenzyme metabolism > prenylquinone biosynthesis > plastoquinone biosynthesis > MSBQ-methyltransferase (APG1) (2)

Coenzyme metabolism > prenylquinone biosynthesis > plastoquinone biosynthesis > homogentisate solanesyltransferase (HST) (1):
MBI01_g29959_MAGBIO

Coenzyme metabolism > prenylquinone biosynthesis > plastoquinone biosynthesis > MSBQ-methyltransferase (APG1) (2):
- MBI04_g38131_MAGBIO
- MBI04_g40875_MAGBIO
